Pathway: Glyoxylate and dicarboxylate metabolism - Thiomicrorhabdus sediminis
KEGG pathway thig00630
Organism: Thiomicrorhabdus sediminis (Prokaryotes > Bacteria > other Gammaproteobacteria > Thiomicrorhabdus)
Projected from a reference pathway through KEGG orthologs, so not all of it need apply to this organism.
Class: Metabolism > Carbohydrate metabolism

## Photorespiration (module M00532, partly present)
Step 1: D-Ribulose 1,5-bisphosphate => 2-Phosphoglycolate + 3-Phospho-D-glycerate. D-Ribulose 1,5-bisphosphate + Oxygen <=> 3-Phospho-D-glycerate + 2-Phosphoglycolate (R03140, EC 4.1.1.39). Catalysed by ribulose-bisphosphate carboxylase large chain: FE785_01290, FE785_01850, FE785_04350; ribulose-bisphosphate carboxylase small chain: FE785_01295, FE785_01855.
Step 2: 2-Phosphoglycolate => Glycolate. 2-Phosphoglycolate + H2O <=> Glycolate + Orthophosphate (R01334, EC 3.1.3.18). Catalysed by phosphoglycolate phosphatase: FE785_01380, FE785_04120.
Step 3: Glycolate + Oxygen <=> Glyoxylate + Hydrogen peroxide (R00475, EC 1.1.3.15). Catalysed by glycolate dehydrogenase FAD-linked subunit: FE785_00350; glycolate dehydrogenase FAD-binding subunit: FE785_00345; glycolate dehydrogenase iron-sulfur subunit: glcF (FE785_00340).
Step 4: Hydrogen peroxide => Oxygen. Reaction R00009. No gene is listed for this step.
Step 5: From the product of step 3: Glyoxylate + L-Glutamate => 2-Oxoglutarate + Glycine. Glycine + 2-Oxoglutarate <=> Glyoxylate + L-Glutamate (R00372, EC 2.6.1.44). Catalysed by alanine-glyoxylate transaminase / serine-glyoxylate transaminase / serine-pyruvate transaminase: FE785_00355.
  Alternative to step 5: Glyoxylate => Glycine. L-Alanine + Glyoxylate <=> Pyruvate + Glycine (R00369, EC 2.6.1.44). Catalysed by alanine-glyoxylate transaminase / serine-glyoxylate transaminase / serine-pyruvate transaminase: FE785_00355.
Step 6: Glycine => L-Serine. 5,10-Methylenetetrahydrofolate + Glycine + H2O <=> Tetrahydrofolate + L-Serine (R00945, EC 2.1.2.1). Catalysed by glycine hydroxymethyltransferase: FE785_07085.
Step 7: L-Serine + Glyoxylate <=> Hydroxypyruvate + Glycine (R00588, EC 2.6.1.45). Catalysed by alanine-glyoxylate transaminase / serine-glyoxylate transaminase / serine-pyruvate transaminase: FE785_00355.
Step 8: Hydroxypyruvate => D-Glycerate. Reaction R01388 or R01392. No gene is listed for this step.
Step 9: D-Glycerate => 3-Phospho-D-glycerate. Reaction R01514. No gene is listed for this step.
Step 10: From the product of step 7: Glycine => Ammonia. Glycine + Tetrahydrofolate + NAD+ <=> 5,10-Methylenetetrahydrofolate + Ammonia + CO2 + NADH + H+ (R01221, EC 1.4.1.27). Catalysed by glycine cleavage system P protein (glycine dehydrogenase): gcvP (FE785_04030); dihydrolipoyl dehydrogenase: lpdA (FE785_05000); glycine cleavage system T protein (aminomethyltransferase): gcvT (FE785_04020); glycine cleavage system H protein: gcvH (FE785_04025), gcvH (FE785_09575).

## Further reactions
  Acetyl-CoA + Oxaloacetate <=> Citrate. Citrate + CoA <=> Acetyl-CoA + H2O + Oxaloacetate (R00351, EC 2.3.3.5). Catalysed by 2-methylcitrate synthase: FE785_01895.
  Citrate <=> cis-Aconitate. Citrate <=> cis-Aconitate + H2O (R01325, EC 4.2.1.3). Catalysed by aconitate hydratase 2 / 2-methylisocitrate dehydratase: acnB (FE785_06285).
  cis-Aconitate <=> Isocitrate. Isocitrate <=> cis-Aconitate + H2O (R01900, EC 4.2.1.3). Catalysed by aconitate hydratase 2 / 2-methylisocitrate dehydratase: acnB.
  Glycolate => Glyoxylate. Glycolate + Acceptor <=> Glyoxylate + Reduced acceptor (R00476, EC 1.1.99.14). Catalysed by glycolate dehydrogenase FAD-linked subunit: FE785_00350; glycolate dehydrogenase FAD-binding subunit: FE785_00345; glycolate dehydrogenase iron-sulfur subunit: glcF.
  L-Glutamate => L-Glutamine. ATP + L-Glutamate + Ammonia <=> ADP + Orthophosphate + L-Glutamine (R00253, EC 6.3.1.2). Catalysed by glutamine synthetase: glnA (FE785_02865), glnT (FE785_04405).
  D-Glycerate => 2-Phospho-D-glycerate. D-Glycerate + ATP <=> 2-Phospho-D-glycerate + ADP (R08572, EC 2.7.1.165). Catalysed by glycerate 2-kinase: FE785_01215.
  Acetate => Acetyl-CoA. ATP + Acetate + CoA <=> AMP + Diphosphate + Acetyl-CoA (R00235, EC 6.2.1.1). Catalysed by acetyl-CoA synthetase: acs (FE785_06380).
  N-Formylderivatives => Formate. 10-Formyltetrahydrofolate + H2O <=> Formate + Tetrahydrofolate (R00944, EC 3.5.1.10). Catalysed by formyltetrahydrofolate deformylase: purU (FE785_00550).

## Modules complete in this genome
  Glycine cleavage system (M00621)
